Organism: Spirodela polyrhiza
Source: MapMan bin assignment (MapMan store resource 545)

Genes assigned to this bin (2):
- spipo13g0018500
- spipo13g0041800

MapMan bin: Cell division > DNA replication > organelle machinery > DNA recombination > recombination mediator (RAD52)
Identifier: 13.1.6.7.2
Parent bin: Cell division > DNA replication > organelle machinery > DNA recombination
